Organism: Dinothrombium tinctorium. Proteins placed by automatic annotation (unreviewed entries).

Member: purine-nucleoside phosphorylase (EC 2.4.2.1). Genes: B4U79_05216 (A0A3S3P2U7)
  guanosine + phosphate = alpha-D-ribose 1-phosphate + guanine [RHEA:13233]
  inosine + phosphate = alpha-D-ribose 1-phosphate + hypoxanthine [RHEA:27646]
  2'-deoxyinosine + phosphate = 2-deoxy-alpha-D-ribose 1-phosphate + hypoxanthine [RHEA:27750]
  2'-deoxyguanosine + phosphate = 2-deoxy-alpha-D-ribose 1-phosphate + guanine [RHEA:27738]
Member: purine-nucleoside phosphorylase (EC 2.4.2.1). Genes: B4U79_08068 (A0A3S3R2W8)
  inosine + phosphate = alpha-D-ribose 1-phosphate + hypoxanthine [RHEA:27646]
  guanosine + phosphate = alpha-D-ribose 1-phosphate + guanine [RHEA:13233]
  2'-deoxyguanosine + phosphate = 2-deoxy-alpha-D-ribose 1-phosphate + guanine [RHEA:27738]
  2'-deoxyinosine + phosphate = 2-deoxy-alpha-D-ribose 1-phosphate + hypoxanthine [RHEA:27750]

Pathway: purine nucleoside salvage (purine metabolism) in Dinothrombium tinctorium.
